# Hedgehog signaling pathway - fly - Cololabis saira (Pacific saury)
KEGG pathway csai04341
Organism: Cololabis saira (Pacific saury) (Eukaryotes > Animals > Fishes > other Teleostei)
The steps and any description are KEGG's general ones. This genome's genes are matched to them by orthology.
Class: Environmental Information Processing > Signal transduction

[Interactions and regulation (reference wiring, genes placed by orthology)]
* ptch1 inhibits smo.
* smurf1/smurf2/133444511 [SMURF] activates ptch1.
* grk4 group (grk4, grk5l, grk5, grk6) activates smo by phosphorylation.
* prkacaa group (prkacaa, prkacbb, prkacba, 133443811 [PKA]) activates smo by phosphorylation.
* csnk1a1 group (csnk1a1, csnk1g2b, csnk1g1, csnk1e, 133421402 [CSNK1E]) activates smo by phosphorylation.

[Genes]
* gsk3ba (133445864): glycogen synthase kinase-3 beta isoform X1 [K03083; EC 2.7.11.26]
* skp1 (133459278): S-phase kinase-associated protein 1 [K03094]
* 133423126: cullin 1 [K03347]
* fbxw11a (133446981): F-box and WD-40 domain protein 1/11 [K03362]
* rbx1 (133421806): E3 ubiquitin-protein ligase RBX1 [K03868; EC 2.3.2.32]
* cul3b (133441666): cullin-3b [K03869]
* 133452673: cullin-3-B-like [K03869]
* prkacaa (133422677): protein kinase, cAMP-dependent, catalytic, alpha, genome duplicate a isoform X1 [K04345; EC 2.7.11.11]
* 133443811: cAMP-dependent protein kinase catalytic subunit alpha [K04345; EC 2.7.11.11]
* prkacbb (133452802): protein kinase, cAMP-dependent, catalytic, beta b isoform X1 [K04345; EC 2.7.11.11]
* prkacba (133458484): protein kinase, cAMP-dependent, catalytic, beta a isoform X1 [K04345; EC 2.7.11.11]
* bmp4 (133462262): bone morphogenetic protein 4 [K04662]
* smurf1 (133421361): E3 ubiquitin-protein ligase SMURF1 isoform X1 [K04678; EC 2.3.2.26]
* smurf2 (133421435): E3 ubiquitin-protein ligase SMURF2 isoform X1 [K04678; EC 2.3.2.26]
* 133444511: E3 ubiquitin ligase SMURF1/2 [K04678; EC 2.3.2.26]
* ptch1 (133450601): patched 1 [K06225]
* smo (133424082): smoothened [K06226]
* stk36 (133459696): serine/threonine-protein kinase 36 [K06228; EC 2.7.11.1]
* grk4 (133447303): G protein-coupled receptor kinase 4 isoform X1 [K08291; EC 2.7.11.16]
* grk5l (133451608): G protein-coupled receptor kinase 5 [K08291; EC 2.7.11.16]
* grk5 (133454629): G protein-coupled receptor kinase 5 [K08291; EC 2.7.11.16]
* grk6 (133460051): G protein-coupled receptor kinase 6 isoform X1 [K08291; EC 2.7.11.16]
* csnk1a1 (133447325): casein kinase I isoform X1 [K08957; EC 2.7.11.1]
* csnk1g2b (133458647): casein kinase I isoform X1 [K08958; EC 2.7.11.1]
* csnk1g1 (133459338): casein kinase I isoform X1 [K08958; EC 2.7.11.1]
* csnk1e (133419678): casein kinase I isoform X1 [K08960; EC 2.7.11.1]
* 133421402: casein kinase I isoform X1 [K08960; EC 2.7.11.1]
* 133418797: speckle-type POZ protein [K10523]
* spop (133422512): speckle-type POZ protein [K10523]
* spopla (133445679): speckle-type POZ protein [K10523]
* hhat (133463509): protein-cysteine N-palmitoyltransferase HHAT [K24678; EC 2.3.1.-]
